A KEGG organism pathway
Organism: Ensifer adhaerens OV14 (Prokaryotes > Bacteria > Alphaproteobacteria > Ensifer)
Projected from a reference pathway through KEGG orthologs, so not all of it need apply to this organism.

## Reaction sequence 1
(1) (S)-Malate <=> Pyruvate + CO2. (S)-Malate + NADP+ <=> Pyruvate + CO2 + NADPH + H+ (R00216, EC 1.1.1.40). Catalysed by malate dehydrogenase (oxaloacetate-decarboxylating)(NADP+): dme (OV14_3018), OV14_1314, OV14_b1136.
(2) Pyruvate => Phosphoenolpyruvate. ATP + Pyruvate + Orthophosphate <=> AMP + Phosphoenolpyruvate + Diphosphate (R00206, EC 2.7.9.1). Catalysed by pyruvate, orthophosphate dikinase: ppdK (OV14_1883).

## Reaction sequence 2 (genes listed for only part of it)
(1) CO2 + D-Ribulose 1,5-bisphosphate => 3-Phospho-D-glycerate. Reaction R00024. No gene is listed for this step.
(2) 3-Phospho-D-glycerate => 3-Phospho-D-glyceroyl phosphate. ATP + 3-Phospho-D-glycerate <=> ADP + 3-Phospho-D-glyceroyl phosphate (R01512, EC 2.7.2.3). Catalysed by phosphoglycerate kinase: OV14_0250.
(3) 3-Phospho-D-glyceroyl phosphate => D-Glyceraldehyde 3-phosphate. D-Glyceraldehyde 3-phosphate + Orthophosphate + NAD+ <=> 3-Phospho-D-glyceroyl phosphate + NADH + H+ (R01061, EC 1.2.1.12). Catalysed by glyceraldehyde 3-phosphate dehydrogenase (phosphorylating): OV14_0248.
(4) D-Glyceraldehyde 3-phosphate <=> Glycerone phosphate (R01015, EC 5.3.1.1). Catalysed by triosephosphate isomerase (TIM): OV14_2506.
(5) D-Glyceraldehyde 3-phosphate + Glycerone phosphate => D-Fructose 1,6-bisphosphate. D-Fructose 1,6-bisphosphate <=> Glycerone phosphate + D-Glyceraldehyde 3-phosphate (R01068, EC 4.1.2.13). Catalysed by fructose-bisphosphate aldolase, class I: fbaB (OV14_0251); fructose-bisphosphate aldolase, class II: cbbA1 (OV14_a0510).
(6) D-Fructose 1,6-bisphosphate => D-Fructose 6-phosphate. Reaction R00762. No gene is listed for this step.
(7) D-Fructose 6-phosphate + D-Glyceraldehyde 3-phosphate <=> D-Erythrose 4-phosphate + D-Xylulose 5-phosphate (R01067, EC 2.2.1.1). Catalysed by transketolase: OV14_b1224, OV14_b1225, OV14_0247, OV14_a1402, OV14_a1401.
(8) D-Erythrose 4-phosphate + Glycerone phosphate => Sedoheptulose 1,7-bisphosphate. Sedoheptulose 1,7-bisphosphate <=> Glycerone phosphate + D-Erythrose 4-phosphate (R01829, EC 4.1.2.13). Catalysed by fructose-bisphosphate aldolase, class I: fbaB; fructose-bisphosphate aldolase, class II: cbbA1.
(9) From the product of step 7: D-Erythrose 4-phosphate + D-Fructose 6-phosphate => Sedoheptulose 7-phosphate + D-Glyceraldehyde 3-phosphate. Sedoheptulose 7-phosphate + D-Glyceraldehyde 3-phosphate <=> D-Erythrose 4-phosphate + D-Fructose 6-phosphate (R08575, EC 2.2.1.2). Catalysed by transaldolase: OV14_0608.
(10) From the product of step 8: Sedoheptulose 1,7-bisphosphate => Sedoheptulose 7-phosphate. Reaction R01845. No gene is listed for this step.
(11) Sedoheptulose 7-phosphate + D-Glyceraldehyde 3-phosphate <=> D-Ribose 5-phosphate + D-Xylulose 5-phosphate (R01641, EC 2.2.1.1). Catalysed by transketolase: OV14_b1224, OV14_b1225, OV14_0247, OV14_a1402, OV14_a1401.
(12) D-Ribose 5-phosphate <=> D-Ribulose 5-phosphate (R01056, EC 5.3.1.6). Catalysed by ribose 5-phosphate isomerase A: rpiA (OV14_3044).
(13) From the product of step 11: D-Xylulose 5-phosphate => D-Ribulose 5-phosphate. D-Ribulose 5-phosphate <=> D-Xylulose 5-phosphate (R01529, EC 5.1.3.1). Catalysed by ribulose-phosphate 3-epimerase: rpe (OV14_2937).
(14) D-Ribulose 5-phosphate => D-Ribulose 1,5-bisphosphate. Reaction R01523. No gene is listed for this step.

## Further reactions
* Oxaloacetate => (S)-Malate. (S)-Malate + NAD+ <=> Oxaloacetate + NADH + H+ (R00342, EC 1.1.1.37). Catalysed by malate dehydrogenase: OV14_0624.
* Oxaloacetate => Phosphoenolpyruvate. ATP + Oxaloacetate <=> ADP + Phosphoenolpyruvate + CO2 (R00341, EC 4.1.1.49). Catalysed by phosphoenolpyruvate carboxykinase (ATP): pckA (OV14_0925).

The pathway described above: Carbon fixation in photosynthetic organisms - Ensifer adhaerens OV14
KEGG pathway ead00710
Class: Metabolism > Energy metabolism

## Modules complete in this genome
* CAM (Crassulacean acid metabolism), light (M00169)
